Fatty acid elongation in Emericella nidulans (strain FGSC A4 / ATCC 38163 / CBS 112.46 / NRRL 194 / M139)
Subsystem of Path2Models BMID000000141085, a genome-scale metabolic model of Emericella nidulans (strain FGSC A4 / ATCC 38163 / CBS 112.46 / NRRL 194 / M139). It holds 30 reactions and 17 genes.
The model assigns no subsystems; reactions are grouped by the KEGG pathway of their KEGG reaction, so a group may be only a fragment of its pathway. Arrows are two-way because the pipeline did not curate directions.

1. hexadecanoyl-CoA:NADP+ trans-2-oxidoreductase (MNXR14765_i), EC 1.3.1.38, 1.3.1.8
   H(+) + (E)-hexadec-2-enoyl-CoA + NADPH ⇌ NADP(+) + palmitoyl-CoA  (intracellular)
   Genes: AN9401_2 or AN6752_2 or AN6761_2

2. trans-Tetradec-2-enoyl-CoA reductase (MNXR15513_i), EC 1.3.1.38, 1.3.1.8
   H(+) + NADPH + trans-tetradec-2-enoyl-CoA ⇌ myristoyl-CoA(4-) + NADP(+)  (intracellular)
   Genes: AN9401_2 or AN6752_2 or AN6761_2

3. trans-Dodec-2-enoyl-CoA reductase (MNXR15466_i), EC 1.3.1.38, 1.3.1.8
   H(+) + NADPH + trans-dodec-2-enoyl-CoA(4-) ⇌ lauroyl-CoA(4-) + NADP(+)  (intracellular)
   Genes: AN9401_2 or AN6752_2 or AN6761_2

4. Lauroyl-CoA:acetyl-CoA C-acyltransferase (MNXR347_i), EC 2.3.1.155, 2.3.1.16, 2.3.1.9
   CoA + 3-oxotetradecanoyl-CoA ⇌ acetyl-CoA(4-) + lauroyl-CoA(4-)  (intracellular)
   Genes: AN5646_2 or AN5698_2

5. butanoyl-CoA:acetyl-CoA C-butanoyltransferase (MNXR343_i), EC 2.3.1.155, 2.3.1.16, 2.3.1.9
   CoA + 3-oxohexanoyl-CoA ⇌ acetyl-CoA(4-) + butanoyl-CoA  (intracellular)
   Genes: AN1409_2 or AN4179_2 or AN5646_2 or AN5698_2

6. Hexanoyl-CoA:acetyl-CoA C-acyltransferase (MNXR344_i), EC 2.3.1.155, 2.3.1.16, 2.3.1.9
   CoA + 3-oxooctanoyl-CoA ⇌ acetyl-CoA(4-) + hexanoyl-CoA  (intracellular)
   Genes: AN5646_2 or AN5698_2

7. Octanoyl-CoA:acetyl-CoA C-acyltransferase (MNXR345_i), EC 2.3.1.155, 2.3.1.16, 2.3.1.9
   CoA + 3-oxodecanoyl-CoA ⇌ acetyl-CoA(4-) + octanoyl-CoA(4-)  (intracellular)
   Genes: AN5646_2 or AN5698_2

8. Decanoyl-CoA:acetyl-CoA C-acyltransferase (MNXR346_i), EC 2.3.1.155, 2.3.1.16, 2.3.1.9
   CoA + 3-oxolauroyl-CoA ⇌ acetyl-CoA(4-) + decanoyl-CoA  (intracellular)
   Genes: AN5646_2 or AN5698_2

9. myristoyl-CoA:acetylCoA C-myristoyltransferase (MNXR348_i), EC 2.3.1.155, 2.3.1.16, 2.3.1.9
   CoA + 3-oxopalmitoyl-CoA(4-) ⇌ acetyl-CoA(4-) + myristoyl-CoA(4-)  (intracellular)
   Genes: AN5646_2 or AN5698_2

10. trans-Dec-2-enoyl-CoA reductase (MNXR15771_i), EC 1.3.1.38, 1.3.1.8
   H(+) + trans-dec-2-enoyl-CoA + NADPH ⇌ decanoyl-CoA + NADP(+)  (intracellular)
   Genes: AN9401_2 or AN6752_2 or AN6761_2

11. trans-Oct-2-enoyl-CoA reductase (MNXR11079_i), EC 1.3.1.38, 1.3.1.8
   H(+) + NADPH + trans-oct-2-enoyl-CoA ⇌ octanoyl-CoA(4-) + NADP(+)  (intracellular)
   Genes: AN9401_2 or AN6752_2 or AN6761_2

12. trans-Hex-2-enoyl-CoA reductase (MNXR11078_i), EC 1.3.1.38, 1.3.1.8
   H(+) + NADPH + trans-hex-2-enoyl-CoA ⇌ NADP(+) + hexanoyl-CoA  (intracellular)
   Genes: AN9401_2 or AN6752_2 or AN6761_2

13. (3R)-3-Hydroxyacyl-CoA:NADP+ oxidoreductase (MNXR48463_i), EC 1.1.1.330, 1.1.1.36
   H(+) + NADPH + 3-oxo-fatty acyl-CoA ⇌ NADP(+) + (R)-3-hydroxyacyl-CoA  (intracellular)
   Genes: AN5861_2

14. acyl-CoA:NADP+ 2-oxidoreductase (MNXR47439_i), EC 1.3.1.37, 1.3.1.38, 1.3.1.8, 1.3.1.93
   H(+) + trans-2,3-didehydroacyl-CoA + NADPH ⇌ acyl-CoA + NADP(+)  (intracellular)
   Genes: AN1968_2 or AN9401_2

15. acyl-CoA:malonyl-CoA C-acyltransferase (decarboxylating) (MNXR61141_i), EC 2.3.1.199
   CoA + CO(2) + 3-oxo-fatty acyl-CoA ⇌ malonyl-CoA(5-) + acyl-CoA  (intracellular)
   Genes: AN8117_2

16. Palmitoyl-CoA hydrolase (MNXR1988_i), EC 3.1.2.2, 3.1.2.22
   H2O + palmitoyl-CoA ⇌ H(+) + palmitate + CoA  (intracellular)
   Genes: AN2497_2 or AN0609_2 or AN6014_2 or AN8280_2

17. (S)-3-Hydroxyhexadecanoyl-CoA hydro-lyase (MNXR1871_i), EC 4.2.1.17, 4.2.1.74
   H2O + (E)-hexadec-2-enoyl-CoA ⇌ (S)-3-hydroxypalmitoyl-CoA  (intracellular)
   Genes: AN5916_2

18. (S)-3-Hydroxyhexadecanoyl-CoA:NAD+ oxidoreductase (MNXR2906_i), EC 1.1.1.211, 1.1.1.35
   H(+) + NADH(2-) + 3-oxopalmitoyl-CoA(4-) ⇌ NAD(+) + (S)-3-hydroxypalmitoyl-CoA  (intracellular)
   Genes: AN7238_2

19. (S)-hydroxydecanoyl-CoA:NAD+ oxidoreductase (MNXR2903_i), EC 1.1.1.211, 1.1.1.35
   H(+) + NADH(2-) + 3-oxodecanoyl-CoA ⇌ (S)-3-hydroxydecanoyl-CoA + NAD(+)  (intracellular)
   Genes: AN7238_2

20. (S)-Hydroxydecanoyl-CoA hydro-lyase (MNXR1868_i), EC 4.2.1.17, 4.2.1.74
   H2O + trans-dec-2-enoyl-CoA ⇌ (S)-3-hydroxydecanoyl-CoA  (intracellular)
   Genes: AN5916_2

21. (S)-hydroxyoctanoyl-CoA:NAD+ oxidoreductase (MNXR2902_i), EC 1.1.1.211, 1.1.1.35
   H(+) + NADH(2-) + 3-oxooctanoyl-CoA ⇌ (S)-3-hydroxyoctanoyl-CoA + NAD(+)  (intracellular)
   Genes: AN7238_2

22. (S)-Hydroxyoctanoyl-CoA hydro-lyase (MNXR1867_i), EC 4.2.1.17, 4.2.1.74
   H2O + trans-oct-2-enoyl-CoA ⇌ (S)-3-hydroxyoctanoyl-CoA  (intracellular)
   Genes: AN5916_2

23. (S)-hydroxyhexanoyl-CoA:NAD+ oxidoreductase (MNXR2901_i), EC 1.1.1.211, 1.1.1.35
   H(+) + NADH(2-) + 3-oxohexanoyl-CoA ⇌ (S)-3-hydroxyhexanoyl-CoA + NAD(+)  (intracellular)
   Genes: AN7238_2

24. (S)-Hydroxyhexanoyl-CoA hydro-lyase (MNXR1866_i), EC 4.2.1.-, 4.2.1.17, 4.2.1.74
   H2O + trans-hex-2-enoyl-CoA ⇌ (S)-3-hydroxyhexanoyl-CoA  (intracellular)
   Genes: AN5916_2

25. (3S)-3-Hydroxyacyl-CoA:NAD+ oxidoreductase (MNXR48207_i), EC 1.1.1.211, 1.1.1.35
   H(+) + NADH(2-) + 3-oxo-fatty acyl-CoA ⇌ NAD(+) + (S)-3-hydroxyacyl-CoA  (intracellular)
   Genes: AN7238_2

26. (3S)-3-Hydroxyacyl-CoA hydro-lyase (MNXR48515_i), EC 4.2.1.134, 4.2.1.17, 4.2.1.74
   H2O + trans-2,3-didehydroacyl-CoA ⇌ (S)-3-hydroxyacyl-CoA  (intracellular)
   Genes: AN5000_2 or AN5916_2

27. (S)-3-hydroxydodecanoyl-CoA:NAD+ oxidoreductase (MNXR2904_i), EC 1.1.1.211, 1.1.1.35
   H(+) + NADH(2-) + 3-oxolauroyl-CoA ⇌ (S)-3-hydroxylauroyl-CoA + NAD(+)  (intracellular)
   Genes: AN7238_2

28. (S)-3-Hydroxydodecanoyl-CoA hydro-lyase (MNXR1869_i), EC 4.2.1.17, 4.2.1.74
   H2O + trans-dodec-2-enoyl-CoA(4-) ⇌ (S)-3-hydroxylauroyl-CoA  (intracellular)
   Genes: AN5916_2

29. (S)-3-Hydroxytetradecanoyl-CoA:NAD+ oxidoreductase (MNXR2905_i), EC 1.1.1.211, 1.1.1.35
   H(+) + NADH(2-) + 3-oxotetradecanoyl-CoA ⇌ (S)-3-hydroxytetradecanoyl-CoA + NAD(+)  (intracellular)
   Genes: AN7238_2

30. (S)-3-Hydroxytetradecanoyl-CoA hydro-lyase (MNXR1870_i), EC 4.2.1.17, 4.2.1.74
   H2O + trans-tetradec-2-enoyl-CoA ⇌ (S)-3-hydroxytetradecanoyl-CoA  (intracellular)
   Genes: AN5916_2

Genes: AN2497_2, AN0609_2, AN6014_2, AN8280_2, AN9401_2, AN6752_2, AN6761_2, AN5916_2, AN7238_2, AN5861_2, AN1968_2, AN5000_2, AN8117_2, AN1409_2, AN4179_2, AN5646_2, AN5698_2